Thiamine diphosphate biosynthesis in Caldanaerovirga acetigignens

Class: Cofactor biosynthesis. Proteins placed by automatic annotation (unreviewed entries).

Sub-pathway: 4-methyl-5-(2-phosphoethyl)-thiazole from 5-(2-hydroxyethyl)-4-methylthiazole
Step 1 of 1: hydroxyethylthiazole kinase (EC 2.7.1.50). Genes: thiM (SAMN05660826_01565, A0A1M7KG82)
  5-(2-hydroxyethyl)-4-methylthiazole + ATP = 4-methyl-5-(2-phosphooxyethyl)-thiazole + ADP + H(+) [RHEA:24212]

Sub-pathway: thiamine phosphate from 4-amino-2-methyl-5-diphosphomethylpyrimidine and 4-methyl-5-(2-phosphoethyl)-thiazole
Step 1 of 1: thiamine phosphate synthase (EC 2.5.1.3). Genes: thiE (SAMN05660826_00442, A0A1M7GSB4)
  4-methyl-5-(2-phosphooxyethyl)-thiazole + 4-amino-2-methyl-5-(diphosphooxymethyl)pyrimidine + H(+) = thiamine phosphate + diphosphate [RHEA:22328]
  2-(2-carboxy-4-methylthiazol-5-yl)ethyl phosphate + 4-amino-2-methyl-5-(diphosphooxymethyl)pyrimidine + 2 H(+) = thiamine phosphate + CO2 + diphosphate [RHEA:47848]
  2-[(2R,5Z)-2-carboxy-4-methylthiazol-5(2H)-ylidene]ethyl phosphate + 4-amino-2-methyl-5-(diphosphooxymethyl)pyrimidine + 2 H(+) = thiamine phosphate + CO2 + diphosphate [RHEA:47844]

Not placed at a step:
Member: tRNA uracil 4-sulfurtransferase (EC 2.8.1.4). Genes: thiI (SAMN05660826_02077, A0A1M7LXH1)
  [ThiI sulfur-carrier protein]-S-sulfanyl-L-cysteine + a uridine in tRNA + 2 reduced [2Fe-2S]-[ferredoxin] + ATP + H(+) = [ThiI sulfur-carrier protein]-L-cysteine + a 4-thiouridine in tRNA + 2 oxidized [2Fe-2S]-[ferredoxin] + AMP + diphosphate [RHEA:24176]
  [ThiS sulfur-carrier protein]-C-terminal Gly-Gly-AMP + S-sulfanyl-L-cysteinyl-[cysteine desulfurase] + AH2 = [ThiS sulfur-carrier protein]-C-terminal-Gly-aminoethanethioate + L-cysteinyl-[cysteine desulfurase] + A + AMP + 2 H(+) [RHEA:43340]
Member: phosphomethylpyrimidine synthase (EC 4.1.99.17). Genes: thiC (SAMN05660826_01566, A0A1M7KGA3)
  5-amino-1-(5-phospho-beta-D-ribosyl)imidazole + S-adenosyl-L-methionine = 4-amino-2-methyl-5-(phosphooxymethyl)pyrimidine + CO + 5'-deoxyadenosine + formate + L-methionine + 3 H(+) [RHEA:24840]
Member: sulfide-dependent adenosine diphosphate thiazole synthase (EC 2.4.2.59). Genes: thi4 (SAMN05660826_00441, A0A1M7GS69)
  hydrogen sulfide + glycine + NAD(+) = ADP-5-ethyl-4-methylthiazole-2-carboxylate + nicotinamide + 3 H2O + H(+) [RHEA:55704]
